CTP biosynthesis via de novo pathway in Halopenitus malekzadehii

Class: Pyrimidine metabolism. Proteins placed by automatic annotation (unreviewed entries).

Sub-pathway: UDP from UMP (UMPK route)
Step 1 of 1: UMP kinase (EC 2.7.4.22). Genes: pyrH (SAMN05192561_10932, A0A1H6J8W1)
  UMP + ATP = UDP + ADP [RHEA:24400]

Sub-pathway: CTP from UDP
Step 2 of 2: CTP synthase (glutamine hydrolyzing) (EC 6.3.4.2). Genes: pyrG (SAMN05192561_10952, A0A1H6JGY8)
  UTP + L-glutamine + ATP + H2O = CTP + L-glutamate + ADP + phosphate + 2 H(+) [RHEA:26426]
  UTP + NH4(+) + ATP = CTP + ADP + phosphate + 2 H(+) [RHEA:16597]
  L-glutamine + H2O = L-glutamate + NH4(+) [RHEA:15889]
